One subsystem of Gut microbiome atlas model msp_0690, a genome-scale metabolic model of unclassified Faecalibacterium (metagenomic species pangenome msp_0690): 10 reactions.
The model file names no subsystems; reactions are grouped by the subsystem or pathway that their identifiers have in BiGG, VMH, KEGG or MetaCyc, so a group may be only a fragment of its pathway.

reaction | equation | compartment | EC | gene rule | PMID
D-Ribose 1,5-phosphomutase | Ribose 1-phosphate <=> ribose-5-phosphate | cytosol | 5.4.2.2, 5.4.2.7 | - | -
ATP:D-ribose-5-phosphate pyrophosphotransferase | ATP + ribose-5-phosphate => AMP + PRPP | cytosol | 2.7.6.1 | - | -
D-Ribose-5-phosphate ketol-isomerase | ribose-5-phosphate <=> D-Ribulose5-phosphate | cytosol | 5.3.1.6 | - | -
D-Ribulose-5-phosphate 3-epimerase | D-Ribulose5-phosphate <=> D-Xylulose5-phosphate | cytosol | 5.1.3.1 | - | -
ATP:2-dehydro-3-deoxy-D-gluconate 6-phosphotransferase | ATP + 2-keto-3-deoxygluconate => ADP + 2-Keto-3-deoxy-6-phosphogluconate | cytosol | 2.7.1.45 | - | -
2-dehydro-3-deoxy-D-gluconate-6-phosphate | 2-Keto-3-deoxy-6-phosphogluconate <=> Pyruvate + Glyceraldehyde3-phosphate | cytosol | 4.1.2.14 | - | -
2-Deoxy-D-ribose-5-phosphate acetaldehyde-lyase | deoxyribose-5-phosphate <=> Acetaldehyde + Glyceraldehyde3-phosphate | cytosol | 4.1.2.4 | - | -
Sedoheptulose-7-phosphate:D-glyceraldehyde-3-phosphate | Glyceraldehyde3-phosphate + Sedoheptulose7-phosphate => ribose-5-phosphate + D-Xylulose5-phosphate | cytosol | 2.2.1.1 | - | -
2-Deoxy-D-ribose 1-phosphate 1,5-phosphomutase | deoxyribose-1-phosphate <=> deoxyribose-5-phosphate | cytosol | 5.4.2.7 | - | -
glycerate kinase | ATP + Glycerate => ADP + 2-Phospho-D-glycerate | cytosol | 2.7.1.31 | - | -

Subsystem: Pentose phosphate pathway